LTBR
Organism: Ovis aries

Ligands in cell-cell communication lists:
1. ENSOARG00020016803: listed by ConnectomeDB2025; inferred from the human pair; PMID 10799510
2. LTA: listed by ConnectomeDB2025; inferred from the human pair; PMID 7594541
3. LTB: listed by ConnectomeDB2025; inferred from the human pair; PMID 7995952, 8171323